Organism: Natrarchaeobius halalkaliphilus. Proteins placed by automatic annotation (unreviewed entries).

Sub-pathway: S-adenosyl-L-methionine from L-methionine
Step 1 of 1: methionine adenosyltransferase (EC 2.5.1.6). Genes: mat (EA462_04355, A0A3N6P166)
  L-methionine + ATP + H2O = S-adenosyl-L-methionine + phosphate + diphosphate [RHEA:21080]

Pathway: S-adenosyl-L-methionine biosynthesis (amino-acid biosynthesis) in Natrarchaeobius halalkaliphilus.
